Molybdopterin biosynthesis in Shewanella loihica PV-4

Class: Cofactor biosynthesis. Proteins placed by automatic annotation (unreviewed entries).

Member: molybdopterin synthase (EC 2.8.1.12). Genes: Shew_0091 (A3Q915)
  2 [molybdopterin-synthase sulfur-carrier protein]-C-terminal-Gly-aminoethanethioate + cyclic pyranopterin phosphate + H2O = molybdopterin + 2 [molybdopterin-synthase sulfur-carrier protein]-C-terminal Gly-Gly + 2 H(+) [RHEA:26333]
Member: molybdopterin adenylyltransferase (EC 2.7.7.75). Genes: Shew_3787 (A3QJK5)
  molybdopterin + ATP + H(+) = adenylyl-molybdopterin + diphosphate [RHEA:31331]
Member: molybdopterin molybdotransferase (EC 2.10.1.1). Genes: Shew_0046 (A3Q8X1), Shew_3687 (A3QJA5)
  adenylyl-molybdopterin + molybdate = Mo-molybdopterin + AMP + H(+) [RHEA:35047]
Member: GTP 3',8-cyclase (EC 4.1.99.22). Genes: moaA (Shew_0087, A3Q911), moaA (Shew_3688, A3QJA6)
  GTP + AH2 + S-adenosyl-L-methionine = (8S)-3',8-cyclo-7,8-dihydroguanosine 5'-triphosphate + 5'-deoxyadenosine + L-methionine + A + H(+) [RHEA:49576]
Other members. Genes: Shew_0088 (A3Q912), Shew_0090 (A3Q914)
